Organism: Chlamydomonas reinhardtii
Source: MapMan bin assignment (MapMan 3, JGI v5.5)

Pre-rRNA processing and modifications (1):
- CHLRE_01g017500v5 (uncharacterized protein)

MapMan bin: protein > degradation > ubiquitin > E3 > RING;protein > synthesis > ribosome biogenesis
Parent bin: protein > degradation > ubiquitin > E3 > RING;protein > synthesis
Child terms with annotated genes: protein > degradation > ubiquitin > E3 > RING;protein > synthesis > ribosome biogenesis > pre-rRNA processing and modifications (1)
